Organism: Noviherbaspirillum denitrificans. Proteins placed by automatic annotation (unreviewed entries).

Member: aconitate hydratase (EC 4.2.1.3); 2-methylisocitrate dehydratase (EC 4.2.1.99). Genes: AYR66_18985 (A0A254TFC9)
  citrate = D-threo-isocitrate [RHEA:10336]
  (2S,3R)-3-hydroxybutane-1,2,3-tricarboxylate = 2-methyl-cis-aconitate + H2O [RHEA:17941]
Member: methylisocitrate lyase (EC 4.1.3.30). Genes: prpB (AYR66_09670, A0A254TAQ2)
  (2S,3R)-3-hydroxybutane-1,2,3-tricarboxylate = pyruvate + succinate [RHEA:16809]

Pathway: propanoate degradation (organic acid metabolism) in Noviherbaspirillum denitrificans.
